# Cell wall organisation > cutin and suberin > biosynthesis regulation > regulatory protein (CFL)

Organism: Punica granatum
Source: MapMan bin assignment (PLAZA 5.0)

Genes assigned to this bin (2):
- PGR057G0001
- PGR119G2322

Identifier: 21.9.3.2
Parent bin: Cell wall organisation > cutin and suberin > biosynthesis regulation
